Organism: Trichococcus patagoniensis. Proteins placed by automatic annotation (unreviewed entries).

Sub-pathway: GDP-L-fucose from GDP-alpha-D-mannose
Step 2 of 2: GDP-L-fucose synthase (EC 1.1.1.271). Genes: fcl (C8U37_10248, A0A2T5IQ35)
  GDP-beta-L-fucose + NADP(+) = GDP-4-dehydro-alpha-D-rhamnose + NADPH + H(+) [RHEA:18885]

Pathway: GDP-L-fucose biosynthesis via de novo pathway (nucleotide-sugar biosynthesis) in Trichococcus patagoniensis.
